A KEGG organism pathway
Organism: Aliarcobacter thereius (Prokaryotes > Bacteria > Campylobacterota > Aliarcobacter)
Projected from a reference pathway through KEGG orthologs, so not all of it need apply to this organism.

[Genes]
ATH_0470: 16S ribosomal RNA [K01977]
ATH_1103: 16S ribosomal RNA [K01977]
ATH_1403: 16S ribosomal RNA [K01977]
ATH_1905: 16S ribosomal RNA [K01977]
ATH_0473: 23S ribosomal RNA [K01980]
ATH_1100: 23S ribosomal RNA [K01980]
ATH_1400: 23S ribosomal RNA [K01980]
ATH_1902: 23S ribosomal RNA [K01980]
ATH_0474: 5S ribosomal RNA [K01985]
ATH_1099: 5S ribosomal RNA [K01985]
ATH_1399: 5S ribosomal RNA [K01985]
ATH_1901: 5S ribosomal RNA [K01985]
rpsA (ATH_0273): 30S ribosomal protein S1 [K02945]
rpsB (ATH_0416): 30S ribosomal protein S2 [K02967]
rpsC (ATH_0611): 30S ribosomal protein S3 [K02982]
rpsD (ATH_0676): 30S ribosomal protein S4 [K02986]
rpsE (ATH_0622): 30S ribosomal protein S5 [K02988]
rpsF (ATH_1755): 30S ribosomal protein S6 [K02990]
rpsG (ATH_0327): 30S ribosomal protein S7 [K02992]
rpsH (ATH_0619): 30S ribosomal protein S8 [K02994]
rpsI (ATH_0154): 30S ribosomal protein S9 [K02996]
rpsJ (ATH_0604): 30S ribosomal protein S10 [K02946]
rpsK (ATH_0675): 30S ribosomal protein S11 [K02948]
rpsL (ATH_0326): 30S ribosomal protein S12 [K02950]
rpsM (ATH_0674): 30S ribosomal protein S13 [K02952]
rpsN (ATH_0618): 30S ribosomal protein S14 [K02954]
rpsO (ATH_1652): 30S ribosomal protein S15 [K02956]
rpsP (ATH_0342): 30S ribosomal protein S16 [K02959]
rpsQ (ATH_0614): 30S ribosomal protein S17 [K02961]
rpsR (ATH_1753): 30S ribosomal protein S18 [K02963]
rpsS (ATH_0609): 30S ribosomal protein S19 [K02965]
rpsT (ATH_0157): 30S ribosomal protein S20 [K02968]
rpsU (ATH_0087): 30S ribosomal protein S21 [K02970]
rplA (ATH_1545): 50S ribosomal protein L1 [K02863]
rplB (ATH_0608): 50S ribosomal protein L2 [K02886]
rplC (ATH_0605): 50S ribosomal protein L3 [K02906]
rplD (ATH_0606): 50S ribosomal protein L4 [K02926]
rplE (ATH_0617): 50S ribosomal protein L5 [K02931]
rplF (ATH_0620): 50S ribosomal protein L6 [K02933]
rplI (ATH_0591): 50S ribosomal protein L9 [K02939]
rplJ (ATH_1544): 50S ribosomal protein L10 [K02864]
rplK (ATH_1546): 50S ribosomal protein L11 [K02867]
rplL (ATH_1543): 50S ribosomal protein L7/L12 [K02935]
rplM (ATH_0155): 50S ribosomal protein L13 [K02871]
rplN (ATH_0615): 50S ribosomal protein L14 [K02874]
rplO (ATH_0623): 50S ribosomal protein L15 [K02876]
rplP (ATH_0612): 50S ribosomal protein L16 [K02878]
rplQ (ATH_0678): 50S ribosomal protein L17 [K02879]
rplR (ATH_0621): 50S ribosomal protein L18 [K02881]
rplS (ATH_0298): 50S ribosomal protein L19 [K02884]
rplT (ATH_0165): 50S ribosomal protein L20 [K02887]
rplU (ATH_1519): 50S ribosomal protein L21 [K02888]
rplV (ATH_0610): 50S ribosomal protein L22 [K02890]
rplW (ATH_0607): 50S ribosomal protein L23 [K02892]
rplX (ATH_0616): 50S ribosomal protein L24 [K02895]
rplY (ATH_0739): 50S ribosomal protein L25 [K02897]
rpmA (ATH_1518): 50S ribosomal protein L27 [K02899]
rpmB (ATH_1413): 50S ribosomal protein L28 [K02902]
rpmC (ATH_0613): 50S ribosomal protein L29 [K02904]
rpmE (ATH_0073): 50S ribosomal protein L31 [K02909]
rpmF (ATH_1696): 50S ribosomal protein L32 [K02911]
rpmG (ATH_1550): 50S ribosomal protein L33 [K02913]
rpmH (ATH_0526): 50S ribosomal protein L34 [K02914]
rpmI (ATH_0166): 50S ribosomal protein L35 [K02916]
rpmJ (ATH_0673): 50S ribosomal protein L36 [K02919]

This pathway is Ribosome - Aliarcobacter thereius.
KEGG pathway athr03010
Class: Genetic Information Processing > Translation
